A KEGG organism pathway
Organism: Bermanella marisrubri (Prokaryotes > Bacteria > other Gammaproteobacteria > Bermanella)
Genes are placed on KEGG's reference pathway by orthology. The organism may not use every step.
Only part of this genome's gene assignments is listed here.

Reactions:
- UDP-glucose <=> UDP-glucuronate. UDP-glucose + H2O + 2 NAD+ <=> UDP-glucuronate + 2 NADH + 2 H+ (R00286, EC 1.1.1.22). Catalysed by UDPglucose 6-dehydrogenase: HF888_03385.
- D-Glucose 1-phosphate => UDP-glucose. UTP + D-Glucose 1-phosphate <=> Diphosphate + UDP-glucose (R00289, EC 2.7.7.9). Catalysed by UTP--glucose-1-phosphate uridylyltransferase: galU (HF888_05610), galU (HF888_06545).
- D-Ribulose 5-phosphate <=> D-Xylulose 5-phosphate (R01529, EC 5.1.3.1). Catalysed by ribulose-phosphate 3-epimerase: rpe (HF888_02335).

Name of this pathway: Pentose and glucuronate interconversions - Bermanella marisrubri
KEGG pathway bmar00040
Class: Metabolism > Carbohydrate metabolism
